Phospholipid metabolism in Dictyobacter kobayashii

Class: Lipid metabolism. Proteins placed by automatic annotation (unreviewed entries).

Member: phosphate acyltransferase (EC 2.3.1.274). Genes: plsX (KDK_21290, A0A402AGW0)
  a fatty acyl-[ACP] + phosphate = an acyl phosphate + holo-[ACP] [RHEA:42292]
